AGORA2 Micrococcus luteus RIT324w: Glutathione metabolism
Organism: Micrococcus luteus RIT324w
4 reactions and 5 genes.
Reactions are grouped by the subsystem they have in other AGORA2 strains.

reaction | equation | compartment | EC | gene rule | PMID
AMPTASECG: Alanyl Aminopeptidase (Cys-Gly) | L-cysteinylglycine + H2O => L-cysteine + Glycine | cytoplasm | 3.4.11.1, 3.4.11.2, 3.4.11.23, 3.4.13.-, 3.4.13.18 | Micrococcus_luteus_RIT324w__.RAST.CDS.582 or Micrococcus_luteus_RIT324w__.RAST.CDS.2412 or Micrococcus_luteus_RIT324w__.RAST.CDS.519 or Micrococcus_luteus_RIT324w__.RAST.CDS.2005 or Micrococcus_luteus_RIT324w__.RAST.CDS.1121 | -
GLUCYS: Gamma-Glutamylcysteine Synthetase | ATP + L-cysteine + L-glutamate => ADP + gamma-L-Glutamyl-L-cysteine + H+ + phosphate | cytoplasm | 6.3.2.2 | - | -
GTHS: Glutathione Synthetase | ATP + gamma-L-Glutamyl-L-cysteine + Glycine => ADP + Reduced glutathione + H+ + phosphate | cytoplasm | 6.3.2.3 | - | -
GGTA: Gamma-glutamyltransferase | L-cysteinylglycine + L-glutamate => Reduced glutathione + H2O | cytoplasm | 2.3.2.2 | - | -

Genes: Micrococcus_luteus_RIT324w__.RAST.CDS.582, Micrococcus_luteus_RIT324w__.RAST.CDS.2412, Micrococcus_luteus_RIT324w__.RAST.CDS.519, Micrococcus_luteus_RIT324w__.RAST.CDS.2005, Micrococcus_luteus_RIT324w__.RAST.CDS.1121